23S rRNA modification in Pelistega ratti NLN63

Genome GCF_009833965.1 (Betaproteobacteria); 7 of 12 orthologous groups present.

- RlmE, 23S rRNA U2552 (ribose-2'-O)-methylase RlmE/FtsJ (COG0293; EC 2.1.1.166): F9B76_RS04275 (WP_159990993.1, 212 aa)
  uridine(2552) in 23S rRNA + S-adenosyl-L-methionine = 2'-O-methyluridine(2552) in 23S rRNA + S-adenosyl-L-homocysteine + H(+)
- RlmH, 23S rRNA pseudoU1915 N3-methylase RlmH (COG1576; EC 2.1.1.177): F9B76_RS09810 (WP_159991946.1, 156 aa)
  pseudouridine(1915) in 23S rRNA + S-adenosyl-L-methionine = N(3)-methylpseudouridine(1915) in 23S rRNA + S-adenosyl-L-homocysteine + H(+)
- RlmJ, 23S rRNA A2030 N6-methylase RlmJ (COG2961; EC 2.1.1.266): F9B76_RS03555 (WP_159990880.1, 285 aa)
  adenosine(2030) in 23S rRNA + S-adenosyl-L-methionine = N(6)-methyladenosine(2030) in 23S rRNA + S-adenosyl-L-homocysteine + H(+)
- RlmL, 23S rRNA G2445 N2-methylase RlmL (COG0116; EC 2.1.1.173): F9B76_RS03930 (WP_159990938.1, 495 aa)
  guanosine(2445) in 23S rRNA + S-adenosyl-L-methionine = N(2)-methylguanosine(2445) in 23S rRNA + S-adenosyl-L-homocysteine + H(+)
- RlmN, 23S rRNA A2503 and tRNA A37 adenine C2-methylase RlmN (COG0820; EC 2.1.1.192): F9B76_RS02315 (WP_159990639.1, 380 aa)
  (1) adenosine(2503) in 23S rRNA + 2 reduced [2Fe-2S]-[ferredoxin] + 2 S-adenosyl-L-methionine = 2-methyladenosine(2503) in 23S rRNA + 5'-deoxyadenosine + L-methionine + 2 oxidized [2Fe-2S]-[ferredoxin] + S-adenosyl-L-homocysteine. (2) adenosine(37) in tRNA + 2 reduced [2Fe-2S]-[ferredoxin] + 2 S-adenosyl-L-methionine = 2-methyladenosine(37) in tRNA + 5'-deoxyadenosine + L-methionine + 2 oxidized [2Fe-2S]-[ferredoxin] + S-adenosyl-L-homocysteine
- RlhA, 23S rRNA C2501 and tRNA U34 5'-hydroxylation protein RlhA/YrrN/YrrO (COG0826): F9B76_RS06070 (WP_159991306.1, 471 aa), F9B76_RS07230 (WP_159991509.1, 306 aa), F9B76_RS07235 (WP_159991510.1, 334 aa)
- RluA, 23S rRNA- or tRNA-specific pseudouridine synthase RluA (COG0564; EC 5.4.99.28;EC 5.4.99.29): F9B76_RS03065 (WP_159990772.1, 319 aa), F9B76_RS06230 (WP_159991328.1, 338 aa), F9B76_RS09205 (WP_243140717.1, 305 aa)
  uridine(32) in tRNA = pseudouridine(32) in tRNA; uridine(746) in 23S rRNA = pseudouridine(746) in 23S rRNA
Not found in this genome: RlmF (COG3129), RlmK (COG1092), RlmM (COG2933), MrnC (COG1939), YhaM (COG3481)
